3-deoxy-D-manno-octulosonate biosynthesis in Megasphaera geminata F0357

Class: Carbohydrate biosynthesis. Proteins placed by automatic annotation (unreviewed entries).

Sub-pathway: 3-deoxy-D-manno-octulosonate from D-ribulose 5-phosphate
Step 2 of 3: 3-deoxy-8-phosphooctulonate synthase (EC 2.5.1.55). Genes: kdsA (HMPREF0080_00401, G9YFI9)
  D-arabinose 5-phosphate + phosphoenolpyruvate + H2O = 3-deoxy-alpha-D-manno-2-octulosonate-8-phosphate + phosphate [RHEA:14053]
